Regulon: RrC126_p9 targets
Species: Raphanus raphanistrum
Database: PlantRegMap
Method: promoter scan with the factor's binding motif, no further support

Genes with the motif in their promoter (655):
RrC725_p2, RrC260_p7, RrC1009_p3, RrC1417_p2, RrC235_p6, RrC7759_p2, RrC7983_p3, RrC5113_p1, RrC19793_p1, RrC11565_p1, RrC33242_p1, RrC865_p2, RrC1663_p2, RrC5212_p1, RrC937_p3, RrC2615_p2, RrC13073_p2, RrC11658_p1, RrC4834_p4, RrC48677_p1, RrC400_p3, RrC389_p3, RrC13682_p3, RrC860_p3, RrC15277_p1,
RrC7281_p1, RrC1169_p4, RrC16487_p2, RrC8278_p2, RrC1007_p1, RrC15601_p1, RrC4933_p2, RrC16317_p1, RrC12415_p1, RrC2173_p1, RrC799_p2, RrC568_p2, RrC1282_p6, RrC430_p2, RrC6749_p1, RrC6378_p2, RrC12521_p1, RrC417_p5, RrC2279_p4, RrC16700_p1, RrC398_p5, RrC1252_p3, RrC3492_p1, RrC12336_p1, RrC9898_p1,
RrC3765_p2, RrC285_p1, RrC18428_p1, RrC59920_p1, RrC353_p2, RrC17836_p1, RrC4875_p2, RrC2174_p2, RrC7918_p1, RrC3645_p2, RrC2881_p2, RrC647_p2, RrC6079_p2, RrC1922_p4, RrC561_p3, RrC2671_p2, RrC2183_p4, RrC14683_p1, RrC233_p8, RrC6982_p2, RrC24251_p1, RrC115_p10, RrC134_p4, RrC3427_p3, RrC2658_p2,
RrC7342_p2, RrC4986_p1, RrC425_p2, RrC5553_p1, RrC12864_p1, RrC272_p8, RrC18_p2, RrC16081_p2, RrC240_p10, RrC3752_p2, RrC4356_p2, RrC679_p1, RrC891_p5, RrC2944_p3, RrC10958_p1, RrC1855_p2, RrC183_p6, RrC7573_p2, RrC20208_p2, RrC3493_p2, RrC5642_p3, RrC346_p1, RrC13670_p1, RrC2497_p2, RrC12484_p1,
RrC667_p1, RrC16238_p1, RrC114_p6, RrC4510_p3, RrC8093_p1, RrC3285_p3, RrC13625_p1, RrC22734_p1, RrC17530_p1, RrC17538_p1, RrC23396_p1, RrC16368_p1, RrC3808_p1, RrC3450_p2, RrC4289_p1, RrC12983_p1, RrC123_p6, RrC5171_p1, RrC4615_p2, RrC2896_p2, RrC8529_p1, RrC3143_p2, RrC1822_p1, RrC9710_p2, RrC13777_p2,
RrC20493_p1, RrC35638_p1, RrC10097_p1, RrC19071_p1, RrC1341_p3, RrC908_p5, RrC7281_p2, RrC21319_p1, RrC1079_p2, RrC136_p1, RrC9444_p3, RrC5595_p3, RrC21820_p1, RrC3840_p1, RrC486_p4, RrC5238_p1, RrC2095_p5, RrC7172_p2, RrC7121_p1, RrC11833_p1, RrC1592_p1, RrC135_p5, RrC1108_p4, RrC252_p2, RrC1182_p1,
RrC26516_p1, RrC14291_p1, RrC6475_p5, RrC9857_p1, RrC930_p3, RrC282_p6, RrC2771_p1, RrC24145_p1, RrC10519_p1, RrC8803_p1, RrC1406_p6, RrC1055_p1, RrC7809_p1, RrC2511_p4, RrC5098_p1, RrC11_p21, RrC5709_p3, RrC2560_p3, RrC581_p3, RrC12181_p1, RrC8603_p2, RrC11200_p2, RrC1610_p2, RrC299_p4, RrC1451_p4,
RrC6639_p2, RrC2335_p2, RrC1800_p3, RrC10810_p1, RrC20851_p1, RrC2649_p1, RrC224_p4, RrC6176_p1, RrC600_p2, RrC1114_p3, RrC4499_p2, RrC120_p7, RrC39386_p1, RrC6051_p4, RrC19483_p1, RrC3831_p1, RrC5277_p1, RrC5740_p1, RrC2893_p3, RrC7781_p2, RrC860_p1, RrC2946_p1, RrC4824_p3, RrC399_p3, RrC37353_p1,
RrC15_p17, RrC89_p7, RrC2725_p1, RrC1595_p2, RrC6051_p3, RrC435_p4, RrC141_p1, RrC5447_p2, RrC166_p4, RrC14523_p1, RrC8182_p3, RrC14959_p1, RrC11785_p1, RrC670_p7, RrC9514_p1, RrC1972_p1, RrC1034_p1, RrC7650_p2, RrC11895_p1, RrC6079_p3, RrC10662_p3, RrC358_p2, RrC21230_p1, RrC5117_p2, RrC13304_p1,
RrC1259_p3, RrC1109_p3, RrC5660_p1, RrC33_p13, RrC19109_p1, RrC100_p9, RrC3008_p1, RrC1896_p5, RrC23827_p1, RrC990_p5, RrC6731_p2, RrC23100_p1, RrC2477_p2, RrC4129_p2, RrC14017_p1, RrC229_p3, RrC26249_p1, RrC1136_p4, RrC8224_p1, RrC20791_p1, RrC1475_p4, RrC10019_p1, RrC9142_p2, RrC7778_p3, RrC1_p13,
RrC5087_p1, RrC7210_p1, RrC16779_p2, RrC857_p3, RrC498_p3, RrC2092_p3, RrC596_p4, RrC213_p1, RrC204_p4, RrC22162_p1, RrC6339_p2, RrC5545_p2, RrC21594_p2, RrC3265_p1, RrC12473_p1, RrC5238_p2, RrC10703_p1, RrC3497_p1, RrC3754_p2, RrC314_p10, RrC19541_p1, RrC10225_p2, RrC2906_p4, RrC21179_p1, RrC19829_p1,
RrC299_p5, RrC59_p6, RrC386_p7, RrC621_p2, RrC21892_p1, RrC14741_p2, RrC209_p10, RrC7346_p2, RrC963_p2, RrC15797_p2, RrC13507_p1, RrC8128_p2, RrC2951_p3, RrC4006_p1, RrC740_p2, RrC519_p4, RrC5864_p1, RrC2764_p2, RrC533_p2, RrC17456_p1, RrC1441_p4, RrC10009_p1, RrC669_p7, RrC694_p2, RrC15096_p1,
RrC11449_p2, RrC2108_p4, RrC397_p4, RrC14480_p1, RrC1574_p3, RrC224_p3, RrC7808_p3, RrC3573_p1, RrC2542_p1, RrC717_p4, RrC23_p3, RrC111_p3, RrC1686_p6, RrC2269_p1, RrC1200_p5, RrC5942_p2, RrC100_p8, RrC10513_p3, RrC15095_p1, RrC2563_p1, RrC18516_p2, RrC2245_p2, RrC5098_p2, RrC21438_p1, RrC21936_p1,
RrC1614_p2, RrC2613_p2, RrC1146_p1, RrC597_p4, RrC14518_p1, RrC26962_p1, RrC5740_p2, RrC41398_p1, RrC1718_p1, RrC15718_p1, RrC1623_p1, RrC7205_p3, RrC9362_p1, RrC296_p7, RrC26064_p1, RrC11868_p1, RrC1206_p4, RrC20242_p2, RrC3831_p2, RrC63_p2, RrC4846_p4, RrC7181_p1, RrC3820_p2, RrC9235_p1, RrC492_p10,
RrC835_p1, RrC1454_p6, RrC230_p7, RrC38660_p1, RrC238_p2, RrC1862_p5, RrC8102_p2, RrC18086_p1, RrC233_p7, RrC1776_p5, RrC2352_p1, RrC4891_p1, RrC2568_p1, RrC1459_p5, RrC52_p3, RrC1067_p1, RrC1169_p2, RrC8870_p2, RrC3065_p1, RrC237_p6, RrC25316_p1, RrC17242_p3, RrC2292_p1, RrC8975_p1, RrC4157_p3,
RrC467_p4, RrC13265_p1, RrC5451_p2, RrC2760_p2, RrC16076_p1, RrC8306_p1, RrC10885_p1, RrC33_p12, RrC4511_p1, RrC9247_p1, RrC4753_p2, RrC2887_p5, RrC8581_p2, RrC8889_p1, RrC1063_p1, RrC2187_p1, RrC7369_p2, RrC3715_p2, RrC13524_p1, RrC4242_p3, RrC1329_p2, RrC4226_p2, RrC917_p1, RrC268_p4, RrC863_p3,
RrC785_p2, RrC1844_p2, RrC441_p6, RrC9510_p2, RrC12071_p1, RrC8226_p2, RrC324_p1, RrC3328_p1, RrC2010_p4, RrC1171_p2, RrC12986_p1, RrC18408_p1, RrC4300_p2, RrC9033_p1, RrC8244_p1, RrC27845_p1, RrC6003_p1, RrC12843_p2, RrC70_p5, RrC5859_p3, RrC7369_p1, RrC7790_p1, RrC936_p2, RrC1198_p2, RrC20664_p1,
RrC10795_p1, RrC20390_p1, RrC24977_p1, RrC6339_p1, RrC2790_p3, RrC5321_p1, RrC32_p14, RrC16015_p1, RrC606_p7, RrC2729_p7, RrC397_p5, RrC5886_p2, RrC2396_p1, RrC19065_p1, RrC17308_p1, RrC13271_p1, RrC23785_p1, RrC7961_p1, RrC2438_p1, RrC5485_p1, RrC14053_p2, RrC244_p5, RrC16729_p1, RrC3598_p4, RrC350_p4,
RrC6099_p1, RrC6533_p1, RrC3_p1, RrC20185_p1, RrC1794_p1, RrC4591_p3, RrC4431_p3, RrC121_p12, RrC30333_p1, RrC2039_p1, RrC11146_p2, RrC3307_p2, RrC5811_p1, RrC3424_p1, RrC1442_p2, RrC69_p1, RrC3346_p3, RrC1282_p9, RrC8462_p1, RrC23446_p2, RrC5202_p2, RrC6391_p1, RrC10_p3, RrC11450_p1, RrC9444_p2,
RrC228_p9, RrC308_p5, RrC10630_p1, RrC2090_p5, RrC5863_p2, RrC1169_p1, RrC26217_p1, RrC6313_p2, RrC1803_p1, RrC716_p4, RrC17877_p1, RrC5826_p1, RrC17481_p1, RrC394_p7, RrC9158_p1, RrC660_p4, RrC9298_p1, RrC19817_p1, RrC5475_p2, RrC14391_p2, RrC4499_p3, RrC2850_p5, RrC247_p8, RrC3500_p3, RrC29167_p1,
RrC16328_p1, RrC2916_p2, RrC18412_p1, RrC8724_p1, RrC611_p1, RrC10015_p1, RrC26391_p1, RrC1198_p7, RrC1067_p9, RrC6027_p3, RrC3203_p1, RrC1739_p3, RrC23598_p1, RrC10177_p1, RrC582_p6, RrC3693_p3, RrC21333_p1, RrC4905_p3, RrC5001_p4, RrC19007_p1, RrC131_p5, RrC1695_p1, RrC510_p2, RrC1141_p2, RrC2408_p2,
RrC11188_p1, RrC174_p9, RrC20605_p1, RrC835_p5, RrC13472_p2, RrC5132_p1, RrC3983_p1, RrC15097_p1, RrC17351_p1, RrC535_p5, RrC15204_p1, RrC33_p15, RrC11801_p1, RrC172_p7, RrC282_p1, RrC1721_p2, RrC14262_p2, RrC9633_p2, RrC1295_p2, RrC32149_p1, RrC2120_p3, RrC10647_p1, RrC28999_p1, RrC653_p3, RrC1328_p6,
RrC16767_p1, RrC6355_p1, RrC1874_p1, RrC1212_p1, RrC1684_p2, RrC11084_p1, RrC15175_p1, RrC1739_p4, RrC2777_p3, RrC1334_p6, RrC34021_p1, RrC2239_p2, RrC4200_p1, RrC8824_p1, RrC32988_p1, RrC17582_p1, RrC2222_p1, RrC17_p13, RrC124_p9, RrC6710_p1, RrC1583_p1, RrC4620_p1, RrC732_p1, RrC7779_p2, RrC9430_p2,
RrC36009_p1, RrC2605_p1, RrC2300_p2, RrC37384_p1, RrC247_p1, RrC29848_p1, RrC1706_p1, RrC9379_p2, RrC7265_p1, RrC1825_p2, RrC3197_p1, RrC58_p1, RrC39_p6, RrC4312_p1, RrC27623_p1, RrC46008_p1, RrC4710_p3, RrC8723_p2, RrC12572_p1, RrC13132_p1, RrC41895_p1, RrC7981_p1, RrC13338_p3, RrC5503_p1, RrC1937_p4,
RrC1454_p5, RrC11388_p1, RrC3852_p2, RrC1266_p6, RrC8763_p1, RrC48917_p1, RrC15977_p1, RrC6141_p1, RrC3827_p2, RrC2127_p4, RrC3851_p1, RrC10931_p2, RrC6975_p1, RrC2741_p1, RrC350_p3, RrC7346_p1, RrC41599_p1, RrC684_p6, RrC908_p7, RrC4173_p1, RrC2741_p2, RrC14106_p1, RrC947_p4, RrC6714_p1, RrC710_p7,
RrC708_p1, RrC1705_p3, RrC407_p5, RrC11229_p1, RrC6226_p2, RrC413_p7, RrC5332_p2, RrC3826_p3, RrC10144_p2, RrC80_p4, RrC17479_p1, RrC200_p10, RrC127_p2, RrC6448_p1, RrC1778_p1, RrC5735_p1, RrC10291_p1, RrC501_p7, RrC9335_p2, RrC612_p6, RrC702_p1, RrC195_p7, RrC496_p4, RrC12840_p1, RrC6947_p1,
RrC8016_p1, RrC726_p1, RrC3894_p2, RrC27749_p1, RrC15697_p1
